Tetrahydrofolate interconversion in Gluconobacter roseus NBRC 3990

Class: One-carbon metabolism. Proteins placed by automatic annotation (unreviewed entries).

Member: glycine hydroxymethyltransferase (EC 2.1.2.1); D-alanine 2-hydroxymethyltransferase (EC 2.1.2.7). Genes: glyA2 (GRO01_11990, A0A4Y3M4S9)
  (6R)-5,10-methylene-5,6,7,8-tetrahydrofolate + glycine + H2O = (6S)-5,6,7,8-tetrahydrofolate + L-serine [RHEA:15481]
  (6R)-5,10-methylene-5,6,7,8-tetrahydrofolate + D-alanine + H2O = 2-methylserine + (6S)-5,6,7,8-tetrahydrofolate [RHEA:10064]
Member: methylenetetrahydrofolate reductase (NADH) (EC 1.5.1.54); methylenetetrahydrofolate reductase [NAD(P)H] (EC 1.5.1.20). Genes: GRO01_21200 (A0A4Y3M782)
  (6S)-5-methyl-5,6,7,8-tetrahydrofolate + NAD(+) = (6R)-5,10-methylene-5,6,7,8-tetrahydrofolate + NADH + H(+) [RHEA:19821]
Member: methylenetetrahydrofolate dehydrogenase (NADP(+)) (EC 1.5.1.5); methenyltetrahydrofolate cyclohydrolase (EC 3.5.4.9). Genes: folD (GRO01_18830, A0A4Y3M7A8)
  (6R)-5,10-methylene-5,6,7,8-tetrahydrofolate + NADP(+) = (6R)-5,10-methenyltetrahydrofolate + NADPH [RHEA:22812]
  (6R)-5,10-methenyltetrahydrofolate + H2O = (6R)-10-formyltetrahydrofolate + H(+) [RHEA:23700]
